Organism: Paeniglutamicibacter Y32M11, genome GCF_019285735.1 (Actinomycetota); 1 of 15 orthologous groups of one pathway present.

- NuoL, Membrane H+-translocase/NADH:ubiquinone oxidoreductase subunit 5 (chain L)/Multisubunit Na+/H+ antiporter, MnhA subunit (COG1009; EC 7.1.1.2): KUF55_RS13635 (WP_132359153.1, 995 aa)
Not found in this genome: NuoB (COG0377), NuoD (COG0649), NuoK (COG0713), NuoA (COG0838), NuoJ (COG0839), NuoC (COG0852), NuoH (COG1005), NuoN (COG1007), NuoM (COG1008), NuoG (COG1034), NuoI (COG1143), NuoF (COG1894), NuoE (COG1905), NDUFA12 (COG3761)

Pathway or system: NADH dehydrogenase.
